Pathway: Pentose phosphate pathway - Pseudomonas entomophila
KEGG pathway pen00030
Organism: Pseudomonas entomophila (Prokaryotes > Bacteria > other Gammaproteobacteria > Pseudomonas)
Genes are placed on KEGG's reference pathway by orthology. The organism may not use every step.
Class: Metabolism > Carbohydrate metabolism

The pentose phosphate pathway is a process of glucose turnover that produces NADPH as reducing equivalents and pentoses as essential parts of nucleotides. There are two different phases in the pathway. One is irreversible oxidative phase in which glucose-6P is converted to ribulose-5P by oxidative decarboxylation, and NADPH is generated. The other is reversible non-oxidative phase in which phosphorylated sugars are interconverted to generate xylulose-5P, ribulose-5P, and ribose-5P. Phosphoribosyl pyrophosphate (PRPP) formed from ribose-5P is an activated compound used in the biosynthesis of histidine and purine/pyrimidine nucleotides. This pathway map also shows the Entner-Doudoroff pathway where 6-P-gluconate is dehydrated and then cleaved into pyruvate and glyceraldehyde-3P.

Pentose phosphate pathway (Pentose phosphate cycle) (module M00004, complete in this genome):
1. beta-D-Glucose 6-phosphate => D-Glucono-1,5-lactone 6-phosphate. beta-D-Glucose 6-phosphate + NADP+ <=> D-Glucono-1,5-lactone 6-phosphate + NADPH + H+ (R02736, EC 1.1.1.363, 1.1.1.49). Catalysed by glucose-6-phosphate 1-dehydrogenase: zwf-2 (PSEEN1940), zwf-1 (PSEEN4405), zwf-3 (PSEEN5500). Alternatively: beta-D-Glucose 6-phosphate + NAD+ <=> D-Glucono-1,5-lactone 6-phosphate + NADH + H+ (R10907, EC 1.1.1.363). Catalysed by glucose-6-phosphate 1-dehydrogenase: zwf-2, zwf-1, zwf-3.
2. D-Glucono-1,5-lactone 6-phosphate => 6-Phospho-D-gluconate. D-Glucono-1,5-lactone 6-phosphate + H2O <=> 6-Phospho-D-gluconate (R02035, EC 3.1.1.31). Catalysed by 6-phosphogluconolactonase: pgl (PSEEN4404); 6-phosphogluconolactonase: PSEEN1717.
3. 6-Phospho-D-gluconate => D-Ribulose 5-phosphate. 6-Phospho-D-gluconate + NADP+ <=> D-Ribulose 5-phosphate + CO2 + NADPH + H+ (R01528, EC 1.1.1.44). Catalysed by 6-phosphogluconate dehydrogenase: gnd (PSEEN1939). Alternatively: 6-Phospho-D-gluconate + NAD+ <=> D-Ribulose 5-phosphate + CO2 + NADH + H+ (R10221, EC 1.1.1.343). Catalysed by 6-phosphogluconate dehydrogenase: gnd.
4. D-Ribulose 5-phosphate <=> D-Xylulose 5-phosphate (R01529, EC 5.1.3.1). Catalysed by ribulose-phosphate 3-epimerase: rpe (PSEEN0442).
5. From the product of step 3: D-Ribulose 5-phosphate <=> D-Ribose 5-phosphate. D-Ribose 5-phosphate <=> D-Ribulose 5-phosphate (R01056, EC 5.3.1.6). Catalysed by ribose 5-phosphate isomerase A: rpiA (PSEEN5243).
6. D-Ribose 5-phosphate + D-Xylulose 5-phosphate <=> Sedoheptulose 7-phosphate + D-Glyceraldehyde 3-phosphate. Sedoheptulose 7-phosphate + D-Glyceraldehyde 3-phosphate <=> D-Ribose 5-phosphate + D-Xylulose 5-phosphate (R01641, EC 2.2.1.1). Catalysed by transketolase: tktA (PSEEN5024).
7. Sedoheptulose 7-phosphate + D-Glyceraldehyde 3-phosphate <=> D-Erythrose 4-phosphate + D-Fructose 6-phosphate (R08575, EC 2.2.1.2). Catalysed by transaldolase: tal (PSEEN3692).
8. D-Erythrose 4-phosphate + D-Xylulose 5-phosphate <=> D-Fructose 6-phosphate + D-Glyceraldehyde 3-phosphate. D-Fructose 6-phosphate + D-Glyceraldehyde 3-phosphate <=> D-Erythrose 4-phosphate + D-Xylulose 5-phosphate (R01067, EC 2.2.1.1). Catalysed by transketolase: tktA.
9. D-Fructose 6-phosphate <=> alpha-D-Glucose 6-phosphate. alpha-D-Glucose 6-phosphate <=> D-Fructose 6-phosphate (R13199, EC 5.3.1.9). Catalysed by glucose-6-phosphate isomerase: pgi (PSEEN4737).
10. alpha-D-Glucose 6-phosphate <=> beta-D-Glucose 6-phosphate (R02739, EC 5.3.1.9). Catalysed by glucose-6-phosphate isomerase: pgi.

Entner-Doudoroff pathway, glucose-6P => glyceraldehyde-3P + pyruvate (module M00008, complete in this genome):
1. beta-D-Glucose 6-phosphate => D-Glucono-1,5-lactone 6-phosphate. Reaction R02736 (zwf-2, zwf-1, zwf-3), as in step 1 of module M00004.
2. D-Glucono-1,5-lactone 6-phosphate => 6-Phospho-D-gluconate. Reaction R02035 (pgl, PSEEN1717), as in step 2 of module M00004.
3. 6-Phospho-D-gluconate => 2-Dehydro-3-deoxy-6-phospho-D-gluconate. 6-Phospho-D-gluconate <=> 2-Dehydro-3-deoxy-6-phospho-D-gluconate + H2O (R02036, EC 4.2.1.12). Catalysed by phosphogluconate dehydratase: edd (PSEEN4417).
4. 2-Dehydro-3-deoxy-6-phospho-D-gluconate <=> D-Glyceraldehyde 3-phosphate + Pyruvate (R05605, EC 4.1.2.14). Catalysed by 2-dehydro-3-deoxyphosphogluconate aldolase / (4S)-4-hydroxy-2-oxoglutarate aldolase: eda (PSEEN4403).

Further reactions:
D-Fructose 1,6-bisphosphate <=> D-Glyceraldehyde 3-phosphate. D-Fructose 1,6-bisphosphate <=> Glycerone phosphate + D-Glyceraldehyde 3-phosphate (R01068, EC 4.1.2.13). Catalysed by fructose-bisphosphate aldolase, class II: fda (PSEEN5019).
D-Ribose 5-phosphate <=> 5-Phospho-alpha-D-ribose 1-diphosphate. ATP + D-Ribose 5-phosphate <=> AMP + 5-Phospho-alpha-D-ribose 1-diphosphate (R01049, EC 2.7.6.1). Catalysed by ribose-phosphate pyrophosphokinase: prs (PSEEN0857).
D-Glyceraldehyde 3-phosphate => 3-Phospho-D-glycerate. D-Glyceraldehyde 3-phosphate + NADP+ + H2O <=> 3-Phospho-D-glycerate + NADPH + H+ (R01058, EC 1.2.1.9). Catalysed by glyceraldehyde-3-phosphate dehydrogenase (NADP+): PSEEN2956.
D-Fructose 1,6-bisphosphate => D-Fructose 6-phosphate. D-Fructose 1,6-bisphosphate + H2O <=> D-Fructose 6-phosphate + Orthophosphate (R00762, EC 3.1.3.11). Catalysed by fructose-1,6-bisphosphatase I: fbp (PSEEN5106).
alpha-D-Glucose 6-phosphate <=> beta-D-Fructose 6-phosphate (R02740, EC 5.3.1.9). Catalysed by glucose-6-phosphate isomerase: pgi.
D-Gluconic acid => 6-Phospho-D-gluconate. ATP + D-Gluconic acid <=> ADP + 6-Phospho-D-gluconate (R01737, EC 2.7.1.12). Catalysed by gluconokinase: PSEEN2421.
D-Gluconic acid <=> 2-Keto-D-gluconic acid. D-Gluconic acid + NADP+ <=> 2-Keto-D-gluconic acid + NADPH + H+ (R01739, EC 1.1.1.215). Catalysed by glyoxylate/hydroxypyruvate/2-ketogluconate reductase: PSEEN4562.
D-Gluconic acid => 2-Keto-D-gluconic acid. D-Gluconic acid + FAD <=> 2-Keto-D-gluconic acid + FADH2 (R01741, EC 1.1.99.3). Catalysed by gluconate 2-dehydrogenase (acceptor) , cytochrome c subunit: PSEEN2170.
D-Glycerate => 2-Phospho-D-glycerate. D-Glycerate + ATP <=> 2-Phospho-D-glycerate + ADP (R08572, EC 2.7.1.165). Catalysed by glycerate 2-kinase: PSEEN1669.
D-Ribose <=> D-Ribose 5-phosphate. ATP + D-Ribose <=> ADP + D-Ribose 5-phosphate (R01051, EC 2.7.1.15). Catalysed by ribokinase: PSEEN1956.
alpha-D-Ribose 1-phosphate <=> D-Ribose 5-phosphate (R01057, EC 5.4.2.2). Catalysed by phosphoglucomutase: pgm (PSEEN2645); phosphomannomutase / phosphoglucomutase: algC (PSEEN5434).
2-Amino-2-deoxy-D-gluconate => 2-Dehydro-3-deoxy-D-gluconate. 2-Amino-2-deoxy-D-gluconate <=> 2-Dehydro-3-deoxy-D-gluconate + Ammonia (R01544, EC 4.3.1.9). Catalysed by glucosaminate ammonia-lyase: trxB (PSEEN0924).
Deoxyribose <=> 2-Deoxy-D-ribose 5-phosphate. 2-Deoxy-D-ribose 5-phosphate + ADP <=> Deoxyribose + ATP (R02750, EC 2.7.1.15). Catalysed by ribokinase: PSEEN1956.
D-Glucose => D-Glucono-1,5-lactone. D-Glucose + Ubiquinone <=> D-Glucono-1,5-lactone + Ubiquinol (R06620, EC 1.1.5.2). Catalysed by quinoprotein glucose dehydrogenase: PSEEN1170.
D-Ribose 1,5-bisphosphate => 5-Phospho-alpha-D-ribose 1-diphosphate. D-Ribose 1,5-bisphosphate + ATP <=> 5-Phospho-alpha-D-ribose 1-diphosphate + ADP (R06836, EC 2.7.4.23). Catalysed by ribose 1,5-bisphosphokinase: phnN (PSEEN3864).

Compounds on the reference map, across all species:
Pyruvate; D-Glucose; D-Ribose 5-phosphate; D-Glyceraldehyde 3-phosphate; 5-Phospho-alpha-D-ribose 1-diphosphate; D-Ribose; D-Glucono-1,5-lactone; D-Ribulose 5-phosphate; 2-Dehydro-3-deoxy-D-gluconate; beta-D-Glucose; D-Xylulose 5-phosphate; D-Gluconic acid; D-Glycerate; D-Erythrose 4-phosphate; 6-Phospho-D-gluconate; D-Glyceraldehyde; alpha-D-Ribose 1-phosphate; 2-Phospho-D-glycerate; alpha-D-Glucose 6-phosphate; 2-Deoxy-D-ribose 1-phosphate; 2-Deoxy-D-ribose 5-phosphate; D-Ribose 1,5-bisphosphate; beta-D-Glucose 6-phosphate; 6-Phospho-2-dehydro-D-gluconate; D-Glucono-1,5-lactone 6-phosphate; Deoxyribose; 2-Amino-2-deoxy-D-gluconate; 2-Dehydro-3-deoxy-6-phospho-D-gluconate; beta-D-Fructose 6-phosphate; beta-D-Fructose 1,6-bisphosphate; Sedoheptulose 7-phosphate; D-arabino-Hex-3-ulose 6-phosphate; 2-Keto-D-gluconic acid

Modules complete in this genome:
Pentose phosphate pathway (Pentose phosphate cycle) (M00004)
PRPP biosynthesis, ribose-5P => PRPP (M00005)
Pentose phosphate pathway, oxidative phase, glucose-6P => ribulose-5P (M00006)
Pentose phosphate pathway, non-oxidative phase, fructose-6P => ribose-5P (M00007)
Entner-Doudoroff pathway, glucose-6P => glyceraldehyde-3P + pyruvate (M00008)
